# Galactose metabolism - Kothea flammea SH139
KEGG pathway kfm00052
Organism: Kothea flammea SH139
Genes are placed on KEGG's reference pathway by orthology. The organism may not use every step.
Only part of this genome's gene assignments is listed here.
Class: Metabolism > Carbohydrate metabolism

Reactions:
  UDP-alpha-D-galactose <=> UDP-glucose. UDP-glucose <=> UDP-alpha-D-galactose (R00291, EC 5.1.3.2). Catalysed by UDP-glucose 4-epimerase: galE (SH139x_000834).
  D-Glucose 1-phosphate <=> alpha-D-Glucose 6-phosphate (R00959, EC 5.4.2.2). Catalysed by phosphoglucomutase: SH139x_002421.
